Pathway: Olfactory transduction - Petaurus breviceps papuanus (sugar glider)
KEGG pathway pbrv04740
Organism: Petaurus breviceps papuanus (sugar glider) (Eukaryotes > Animals > Mammals > other Metatheria)
Genes are placed on KEGG's reference pathway by orthology. The organism may not use every step.
Class: Organismal Systems > Sensory system

Interactions and regulation (reference wiring, genes placed by orthology)
- Key: -> activation, -| inhibition, => induced expression, =| repressed expression, --- binding, -+- dissociation, ..> indirect effect, -/- lost interaction, ... state change.
- GNAL group (GNAL, GNB1, GNG7, GNG13) -> ADCY3
- ADCY3 -> 3',5'-Cyclic AMP
- 3',5'-Cyclic AMP -> CNGA2/CNGA4/CNGB1
- Calcium cation -> ANO2
- Calcium cation -> NCALD (binding/association)
- NCALD -> GUCY2D/138148218 [GUCY2D_E]
- GUCY2D/138148218 [GUCY2D_E] -> 3',5'-Cyclic GMP
- 3',5'-Cyclic GMP -> PRKG1/PRKG2; CNGA3
- 3',5'-Cyclic AMP -> PRKACA/PRKACB
- RGS2 -| ADCY3
- 3',5'-Cyclic GMP -> PDE2A
- Calcium cation -> CALM2 group (CALM2, CALML6, CALM1, CALM3, CALML4, 138165891 [CALM], 138169057 [CALM]) (binding/association)
- CALM2 group -| CNGA2/CNGA4/CNGB1
- CALM2 group -> CAMK2G group (CAMK2G, CAMK2B, CAMK2D, CAMK2A); PDE1A/PDE1C/PDE1B
- CAMK2G group -| ADCY3 (phosphorylation)

Genes
- GRK2 (138144911): (RefSeq) beta-adrenergic receptor kinase 1 [K00910; EC 2.7.11.15]
- GRK3 (138156461): (RefSeq) G protein-coupled receptor kinase 3 isoform X1 [K00910; EC 2.7.11.15]
- CALM2 (138148815): calmodulin [K02183]
- CALML6 (138153900): calmodulin [K02183]
- CALM1 (138159680): calmodulin [K02183]
- CALM3 (138161973): calmodulin [K02183]
- 138165891: calmodulin [K02183]
- 138169057: calmodulin [K02183]
- CALML4 (138169090): calmodulin [K02183]
- PRKACA (138157385): (RefSeq) cAMP-dependent protein kinase catalytic subunit alpha isoform X1 [K04345; EC 2.7.11.11]
- PRKACB (138166178): (RefSeq) cAMP-dependent protein kinase catalytic subunit beta isoform X1 [K04345; EC 2.7.11.11]
- ARRB2 (138142172): beta-arrestin [K04439]
- ARRB1 (138148212): beta-arrestin [K04439]
- CAMK2G (138146407): (RefSeq) calcium\/calmodulin-dependent protein kinase type II subunit gamma isoform X1 [K04515; EC 2.7.11.17]
- CAMK2B (138148979): (RefSeq) calcium\/calmodulin-dependent protein kinase type II subunit beta [K04515; EC 2.7.11.17]
- CAMK2D (138166947): (RefSeq) calcium\/calmodulin-dependent protein kinase type II subunit delta isoform X1 [K04515; EC 2.7.11.17]
- CAMK2A (138172775): (RefSeq) calcium\/calmodulin-dependent protein kinase type II subunit alpha isoform X1 [K04515; EC 2.7.11.17]
- GNB1 (138154634): guanine nucleotide-binding protein G(I)/G(S)/G(T) subunit beta-1 [K04536]
- GNG7 (138152994): guanine nucleotide-binding protein G(I)/G(S)/G(O) subunit gamma-7 [K04543]
- GNG13 (138177362): guanine nucleotide-binding protein G(I)/G(S)/G(O) subunit gamma-13 [K04547]
- GNAL (138170359): guanine nucleotide-binding protein G(olf) subunit alpha [K04633]
- CNGA2 (138142086): cyclic nucleotide gated channel alpha 2 [K04949]
- CNGA3 (138149868): cyclic nucleotide gated channel alpha 3 [K04950]
- CNGA4 (138176896): cyclic nucleotide gated channel alpha 4 [K04951]
- CNGB1 (138160814): cyclic nucleotide gated channel beta 1 [K04952]
- SLC8A1 (138148754): solute carrier family 8 (sodium/calcium exchanger) [K05849]
- SLC8A2 (138161993): solute carrier family 8 (sodium/calcium exchanger) [K05849]
- SLC8A3 (138164194): solute carrier family 8 (sodium/calcium exchanger) [K05849]
- PRKG1 (138172163): (RefSeq) cGMP-dependent protein kinase 1 isoform X1 [K07376; EC 2.7.11.12]
- ADCY3 (138149093): adenylate cyclase 3 [K08043; EC 4.6.1.1]
- 138148218: guanylate cyclase D-like [K12321; EC 4.6.1.2]
- GUCY2D (138174024): (RefSeq) retinal guanylyl cyclase 1 [K12321; EC 4.6.1.2]
- SLC24A4 (138159705): solute carrier family 24 (sodium/potassium/calcium exchanger), member 4 [K13752]
- PDE1A (138146566): calcium/calmodulin-dependent 3',5'-cyclic nucleotide phosphodiesterase [K13755; EC 3.1.4.17]
- PDE1C (138158207): calcium/calmodulin-dependent 3',5'-cyclic nucleotide phosphodiesterase [K13755; EC 3.1.4.17]
- PDE1B (138171681): calcium/calmodulin-dependent 3',5'-cyclic nucleotide phosphodiesterase [K13755; EC 3.1.4.17]
- RGS2 (138151023): regulator of G-protein signaling 2 [K18154]
- PDE2A (138148238): cGMP-dependent 3',5'-cyclic phosphodiesterase [K18283; EC 3.1.4.17]
- PRKG2 (138169129): (RefSeq) cGMP-dependent protein kinase 2 [K19477; EC 2.7.11.12]
- ANO2 (138175632): anoctamin-2 [K19497]
- NCALD (138155825): neurocalcin delta [K19695]
